D-alanine biosynthesis in Burkholderia mayonis

Class: Amino-acid biosynthesis. Proteins placed by automatic annotation (unreviewed entries).

Sub-pathway: D-alanine from L-alanine
Step 1 of 1: alanine racemase (EC 5.1.1.1). Genes: WS70_06770 (A0A1B4FD88), WS70_20885 (A0A1B4FKW7)
  L-alanine = D-alanine [RHEA:20249]
